Lipopolysaccharide biosynthesis - Rhizobium acidisoli
KEGG pathway rad00540
Organism: Rhizobium acidisoli (Prokaryotes > Bacteria > Alphaproteobacteria > Rhizobium)
Genes are placed on KEGG's reference pathway by orthology. The organism may not use every step.
Class: Metabolism > Glycan biosynthesis and metabolism

[KDO2-lipid A biosynthesis, Raetz pathway, LpxL-LpxM type (module M00060, partly present)]
Step 1: UDP-N-acetyl-alpha-D-glucosamine => UDP-3-O-(3-hydroxytetradecanoyl)-N-acetylglucosamine. (3R)-3-Hydroxytetradecanoyl-[acyl-carrier protein] + UDP-N-acetyl-alpha-D-glucosamine <=> Acyl-carrier protein + UDP-3-O-(3-hydroxytetradecanoyl)-N-acetylglucosamine (R04567, EC 2.3.1.129). Catalysed by UDP-N-acetylglucosamine acyltransferase: CO657_08120.
Step 2: UDP-3-O-(3-hydroxytetradecanoyl)-N-acetylglucosamine => UDP-3-O-(3-hydroxytetradecanoyl)-D-glucosamine. UDP-3-O-(3-hydroxytetradecanoyl)-N-acetylglucosamine + H2O <=> UDP-3-O-(3-hydroxytetradecanoyl)-D-glucosamine + Acetate (R04587, EC 3.5.1.108). Catalysed by UDP-3-O-[3-hydroxymyristoyl] N-acetylglucosamine deacetylase: CO657_13105.
Step 3: UDP-3-O-(3-hydroxytetradecanoyl)-D-glucosamine => UDP-2,3-bis(3-hydroxytetradecanoyl)glucosamine. UDP-3-O-(3-hydroxytetradecanoyl)-D-glucosamine + (3R)-3-Hydroxytetradecanoyl-[acyl-carrier protein] <=> UDP-2,3-bis(3-hydroxytetradecanoyl)glucosamine + Acyl-carrier protein (R04550, EC 2.3.1.191). Catalysed by UDP-3-O-[3-hydroxymyristoyl] glucosamine N-acyltransferase: lpxD (CO657_08110).
Step 4: UDP-2,3-bis(3-hydroxytetradecanoyl)glucosamine => Lipid X. UDP-2,3-bis(3-hydroxytetradecanoyl)glucosamine + H2O <=> UMP + Lipid X (R04549, EC 3.6.1.54). Catalysed by UDP-2,3-diacylglucosamine hydrolase: CO657_08125.
Step 5: UDP-2,3-bis(3-hydroxytetradecanoyl)glucosamine + Lipid X => Lipid A disaccharide. UDP-2,3-bis(3-hydroxytetradecanoyl)glucosamine + Lipid X <=> UDP + Lipid A disaccharide (R04606, EC 2.4.1.182). Catalysed by lipid-A-disaccharide synthase: CO657_08130.
Step 6: Lipid A disaccharide => 2,3,2'3'-Tetrakis(3-hydroxytetradecanoyl)-D-glucosaminyl-1,6-beta-D-glucosamine 1,4'-bisphosphate. ATP + Lipid A disaccharide <=> ADP + 2,3,2'3'-Tetrakis(3-hydroxytetradecanoyl)-D-glucosaminyl-1,6-beta-D-glucosamine 1,4'-bisphosphate (R04657, EC 2.7.1.130). Catalysed by tetraacyldisaccharide 4'-kinase: CO657_02540.
Step 7: 2,3,2'3'-Tetrakis(3-hydroxytetradecanoyl)-D-glucosaminyl-1,6-beta-D-glucosamine 1,4'-bisphosphate => 3-Deoxy-D-manno-octulosonyl-lipid IV(A). 2,3,2'3'-Tetrakis(3-hydroxytetradecanoyl)-D-glucosaminyl-1,6-beta-D-glucosamine 1,4'-bisphosphate + CMP-3-deoxy-D-manno-octulosonate <=> 3-Deoxy-D-manno-octulosonyl-lipid IV(A) + CMP (R04658, EC 2.4.99.12). Catalysed by 3-deoxy-D-manno-octulosonic-acid transferase: CO657_02530.
Step 8: 3-Deoxy-D-manno-octulosonyl-lipid IV(A) => KDO2-lipid IVA. 3-Deoxy-D-manno-octulosonyl-lipid IV(A) + CMP-3-deoxy-D-manno-octulosonate <=> KDO2-lipid IVA + CMP (R05074, EC 2.4.99.13). Catalysed by 3-deoxy-D-manno-octulosonic-acid transferase: CO657_02530.
Step 9: KDO2-lipid IVA => Lauroyl-KDO2-lipid IV(A). Dodecanoyl-[acyl-carrier protein] + KDO2-lipid IVA <=> Lauroyl-KDO2-lipid IV(A) + Acyl-carrier protein (R05146, EC 2.3.1.241). Catalysed by Kdo2-lipid IVA lauroyltransferase/acyltransferase: CO657_10790.
Step 10: Lauroyl-KDO2-lipid IV(A) => KDO2-lipid A. Reaction R05075. No gene is listed for this step.

[Further reactions]
* Lipid IVB => Deacyl-lipid IVB. Lipid IVB + H2O <=> Deacyl-lipid IVB + (R)-3-Hydroxymyristic acid (R12198, EC 3.1.1.-). Catalysed by lipid A 3-O-deacylase: CO657_09705.
* 2,3,2'3'-Tetrakis(3-hydroxytetradecanoyl)-D-glucosaminyl-1,6-beta-D-glucosamine 1,4'-bisphosphate => Deacyl-lipid IVA. 2,3,2'3'-Tetrakis(3-hydroxytetradecanoyl)-D-glucosaminyl-1,6-beta-D-glucosamine 1,4'-bisphosphate + H2O <=> Deacyl-lipid IVA + (R)-3-Hydroxymyristic acid (R12199, EC 3.1.1.-). Catalysed by lipid A 3-O-deacylase: CO657_09705.
* D-Arabinose 5-phosphate => 3-Deoxy-D-manno-octulosonate 8-phosphate. 3-Deoxy-D-manno-octulosonate 8-phosphate + Orthophosphate <=> Phosphoenolpyruvate + D-Arabinose 5-phosphate + H2O (R03254, EC 2.5.1.55). Catalysed by 2-dehydro-3-deoxyphosphooctonate aldolase (KDO 8-P synthase): CO657_08155.
* 3-Deoxy-D-manno-octulosonate => CMP-3-deoxy-D-manno-octulosonate. CTP + 3-Deoxy-D-manno-octulosonate <=> Diphosphate + CMP-3-deoxy-D-manno-octulosonate (R03351, EC 2.7.7.38). Catalysed by 3-deoxy-manno-octulosonate cytidylyltransferase (CMP-KDO synthetase): CO657_21060.
* Sedoheptulose 7-phosphate <=> D-glycero-beta-D-manno-Heptose 7-phosphate (R05645, EC 5.3.1.28). Catalysed by D-sedoheptulose 7-phosphate isomerase: CO657_35070.
* Sedoheptulose 7-phosphate <=> D-glycero-alpha-D-manno-Heptose 7-phosphate (R09769, EC 5.3.1.28). Catalysed by D-sedoheptulose 7-phosphate isomerase: CO657_35070.
* D-glycero-alpha-D-manno-Heptose 7-phosphate => D-glycero-alpha-D-manno-Heptose 1,7-bisphosphate. D-glycero-alpha-D-manno-Heptose 7-phosphate + ATP <=> D-glycero-alpha-D-manno-Heptose 1,7-bisphosphate + ADP (R09770, EC 2.7.1.168). Catalysed by D-glycero-alpha-D-manno-heptose-7-phosphate kinase: CO657_35040.
* Octadecanoyl-[acyl-carrier protein] + H. pylori KDO2-lipid IVA <=> Stearoyl-KDO2-lipid IVA + Acyl-carrier protein (R12193, EC 2.3.1.-). Catalysed by Kdo2-lipid IVA lauroyltransferase/acyltransferase: CO657_10790.
* D-Arabinose 5-phosphate <=> D-Ribulose 5-phosphate (R01530, EC 5.3.1.13). Catalysed by arabinose-5-phosphate isomerase: CO657_17015.
* 3-Deoxy-D-manno-octulosonyl-lipid IV(A) + CMP-3-deoxy-D-manno-octulosonate <=> Di[3-deoxy-D-manno-octulosonyl]-lipid IV(A) + CMP (R06285, EC 2.4.99.13). Catalysed by 3-deoxy-D-manno-octulosonic-acid transferase: CO657_02530.

[Other genes on the map]
* CO657_35240: O-antigen ligase domain-containing protein [K02847; EC 2.4.99.26]
